L-isoleucine biosynthesis in Rheinheimera mesophila

Class: Amino-acid biosynthesis. Proteins placed by automatic annotation (unreviewed entries).

Sub-pathway: 2-oxobutanoate from L-threonine
Step 1 of 1: threonine ammonia-lyase (EC 4.3.1.19). Genes: ilvA (EIK76_11595, A0A3P3QHC0)
  L-threonine = 2-oxobutanoate + NH4(+) [RHEA:22108]

Sub-pathway: L-isoleucine from 2-oxobutanoate
Step 1 of 4: acetolactate synthase (EC 2.2.1.6). Genes: EIK76_11610 (A0A3P3QG46), ilvN (EIK76_11335, A0A3P3QJW7), EIK76_11330 (A0A3P3QJX6)
  2 pyruvate + H(+) = (2S)-2-acetolactate + CO2 [RHEA:25249]
Step 2 of 4: ketol-acid reductoisomerase (NADP(+)) (EC 1.1.1.86); ketol-acid reductoisomerase [NAD(P)(+)] (EC 1.1.1.383). Genes: ilvC (EIK76_07740, A0A3P3QTV4)
  (2R)-2,3-dihydroxy-3-methylbutanoate + NADP(+) = (2S)-2-acetolactate + NADPH + H(+) [RHEA:22068]
  (2R,3R)-2,3-dihydroxy-3-methylpentanoate + NADP(+) = (S)-2-ethyl-2-hydroxy-3-oxobutanoate + NADPH + H(+) [RHEA:13493]
Step 3 of 4: dihydroxy-acid dehydratase (EC 4.2.1.9). Genes: ilvD (EIK76_11600, A0A3P3QGK6)
  (2R)-2,3-dihydroxy-3-methylbutanoate = 3-methyl-2-oxobutanoate + H2O [RHEA:24809]
  (2R,3R)-2,3-dihydroxy-3-methylpentanoate = (S)-3-methyl-2-oxopentanoate + H2O [RHEA:27694]
Step 4 of 4: branched-chain-amino-acid transaminase (EC 2.6.1.42). Genes: EIK76_11535 (A0A3P3QG88)
  L-valine + 2-oxoglutarate = 3-methyl-2-oxobutanoate + L-glutamate [RHEA:24813]
  L-leucine + 2-oxoglutarate = 4-methyl-2-oxopentanoate + L-glutamate [RHEA:18321]
  L-isoleucine + 2-oxoglutarate = (S)-3-methyl-2-oxopentanoate + L-glutamate [RHEA:24801]
